4 hydroxyphenylacetate catabolism in Devosia limi DSM 17137
Subsystem of EMBL GEMs Devosia limi DSM 17137, a genome-scale metabolic model of Devosia limi DSM 17137. It holds 5 reactions and 2 genes.
The model file names no subsystems; reactions are grouped by the subsystem or pathway that their identifiers have in BiGG, VMH, KEGG or MetaCyc, so a group may be only a fragment of its pathway.

1. 4 hydroxyphenylacetate 3 monooxygenase nadh, EC 1.14.14.9
   H+ + NADH + O2 + 4-Hydroxyphenylacetate -> H2O + NAD+ + 3-4-Dihydroxyphenylacetate  (cytosol)
   Genes: WP_052950318.1

2. 3 4 dihydroxyphenylacetate 2 3 dioxygenase, EC 1.13.11.15
   O2 + 3-4-Dihydroxyphenylacetate -> H+ + 2-Hydroxy-5-carboxymethylmuconate-Semialdehyde  (cytosol)

3. 4 carboxy 2 hydroxymuconate 6 semialdehyde dehydrogenase, EC 1.2.1.60
   H2O + NAD+ + 2-Hydroxy-5-carboxymethylmuconate-Semialdehyde -> 2 H+ + NADH + 5-Carboxymethyl-2-hydroxymuconate  (cytosol)

4. 5 carboxymethyl 2 hydroxymuconate delta isomerase, EC 5.3.3.10
   5-Carboxymethyl-2-hydroxymuconate -> 5-Carboxy-2-oxohept-3-enedioate  (cytosol)

5. 5 carboxy 2 oxohept 3 enedioate decarboxylation
   H+ + 5-Carboxy-2-oxohept-3-enedioate -> CO2 + 2-Hydroxyhepta-2-4-dienedioate  (cytosol)
   Genes: WP_046135677.1

Genes: WP_052950318.1, WP_046135677.1